Organism: Oryza sativa Kitaake
Source: MapMan bin assignment (PLAZA 5.0)

Genes assigned to this bin (1):
- OsKitaake02g273500

MapMan bin: Lipid metabolism > sphingolipid biosynthesis > ceramide kinase
Identifier: 5.4.13
Parent bin: Lipid metabolism > sphingolipid biosynthesis
